Organism: Manacus vitellinus. Proteins placed by automatic annotation (unreviewed entries).

Member: N-acylneuraminate cytidylyltransferase (EC 2.7.7.43). Genes: N305_12288 (A0A093RUG6)
  an N-acylneuraminate + CTP = a CMP-N-acyl-beta-neuraminate + diphosphate [RHEA:11344]

Pathway: N-acetylneuraminate metabolism (amino-sugar metabolism) in Manacus vitellinus.
